Organism: Rattus norvegicus (translated from human by orthology)
Evidence: text mining, prediction, high-throughput screens or automatic expansion of pathway diagrams; not curated as such by hand

Text-mined or predicted regulation:
1. [this gene product] induces transcription of [this gene product] [ExTRI; PMID 21915945]
2. Transcription factors without a cited paper, each regulates transcription of [this gene product]: A0A8I5ZMQ8, Esr1, Ets1, Fos, Foxa1, Gata2, Gata3, Hnf4a, Tfap2c [PAZAR, DoRothEA confidence D]

Target: Zfp281
Identifier: Q5XI48